Fatty acid biosynthesis in Roseovarius atlanticus

Class: Lipid metabolism. Proteins placed by automatic annotation (unreviewed entries).

Member: enoyl-[acyl-carrier-protein] reductase (NADH) (EC 1.3.1.9). Genes: XM53_18135 (A0A0T5NQ09), XM53_12600 (A0A0T5NT37)
  a 2,3-saturated acyl-[ACP] + NAD(+) = a (2E)-enoyl-[ACP] + NADH + H(+) [RHEA:10240]
Member: beta-ketoacyl-[acyl-carrier-protein] synthase III (EC 2.3.1.180). Genes: fabH (XM53_01215, A0A0T5NZU7)
  malonyl-[ACP] + acetyl-CoA + H(+) = 3-oxobutanoyl-[ACP] + CO2 + CoA [RHEA:12080]
Member: 3-hydroxyacyl-[acyl-carrier-protein] dehydratase (EC 4.2.1.59). Genes: XM53_18160 (A0A0T5NQM7)
  a (3R)-hydroxyacyl-[ACP] = a (2E)-enoyl-[ACP] + H2O [RHEA:13097]
Member: 3-oxoacyl-[acyl-carrier-protein] reductase (EC 1.1.1.100). Genes: XM53_13450 (A0A0T5NT23)
  a (3R)-hydroxyacyl-[ACP] + NADP(+) = a 3-oxoacyl-[ACP] + NADPH + H(+) [RHEA:17397]
Member: beta-ketoacyl-[acyl-carrier-protein] synthase I (EC 2.3.1.41); beta-ketoacyl-[acyl-carrier-protein] synthase II (EC 2.3.1.179). Genes: XM53_13435 (A0A0T5NSZ6)
  a fatty acyl-[ACP] + malonyl-[ACP] + H(+) = a 3-oxoacyl-[ACP] + holo-[ACP] + CO2 [RHEA:22836]
  (9Z)-hexadecenoyl-[ACP] + malonyl-[ACP] + H(+) = 3-oxo-(11Z)-octadecenoyl-[ACP] + holo-[ACP] + CO2 [RHEA:55040]
Other members. Genes: acpP (XM53_13445, A0A0T5NSR7), XM53_03170 (A0A0T5P0Q3)
